Inositol phosphate metabolism in Bacteroides uniformis ERR2230139
Subsystem of AGORA2 Bacteroides uniformis ERR2230139, a genome-scale metabolic model of Bacteroides uniformis ERR2230139, version 2.01. It holds 5 reactions and 4 genes.

1. Myo-inositol-1-phosphate isomerase, EC 5.5.1.4
   1D-myo-inositol 1-phosphate(2-) <-> D-Glucose 6-phosphate  (cytosol)
   Genes: ERR2230139.contigs.RAST.CDS.1301

2. Myo-Inositol 1-Phosphatase, EC 3.1.3.25
   Water + 1D-myo-inositol 1-phosphate(2-) -> myo-inositol + hydrogenphosphate  (cytosol)
   Genes: ERR2230139.contigs.RAST.CDS.3886

3. inositol 2 dehydrogenase, EC 1.1.1.18
   myo-inositol + Nicotinamide adenine dinucleotide -> 2-Inosose + proton + Nicotinamide adenine dinucleotide - reduced  (cytosol)
   Genes: ERR2230139.contigs.RAST.CDS.2393 or ERR2230139.contigs.RAST.CDS.2394

4. Myo-Inositol 3-Phosphatase, EC 3.1.3.25
   Water + 1D-myo-inositol 3-phosphate(2-) -> myo-inositol + hydrogenphosphate  (cytosol)
   Genes: ERR2230139.contigs.RAST.CDS.3886

5. Myo-Inositol 4-Phosphatase, EC 3.1.3.25
   Water + 1D-myo-inositol 4-phosphate(2-) -> myo-inositol + hydrogenphosphate  (cytosol)
   Genes: ERR2230139.contigs.RAST.CDS.3886

Genes: ERR2230139.contigs.RAST.CDS.2393, ERR2230139.contigs.RAST.CDS.2394, ERR2230139.contigs.RAST.CDS.1301, ERR2230139.contigs.RAST.CDS.3886